L-proline degradation into L-glutamate in Leekyejoonella antrihumi

Class: Amino-acid degradation. Proteins placed by automatic annotation (unreviewed entries).

Sub-pathway: L-glutamate from L-proline
Step 1 of 2: proline dehydrogenase (EC 1.5.5.2). Genes: FGL98_16525 (A0A563DWZ9)
  L-proline + a quinone = (S)-1-pyrroline-5-carboxylate + a quinol + H(+) [RHEA:23784]
Step 2 of 2: L-glutamate gamma-semialdehyde dehydrogenase (EC 1.2.1.88). Genes: pruA (FGL98_15315, A0A563DY19)
  L-glutamate 5-semialdehyde + NAD(+) + H2O = L-glutamate + NADH + 2 H(+) [RHEA:30235]
